# Carotenoid biosynthesis - Halodesulfurarchaeum formicicum HTSR1
KEGG pathway halh00906
Organism: Halodesulfurarchaeum formicicum HTSR1 (Prokaryotes > Archaea > Methanobacteriota > Halodesulfurarchaeum)
The steps and any description are KEGG's general ones. This genome's genes are matched to them by orthology.
Class: Metabolism > Metabolism of terpenoids and polyketides

Bacterioruberin biosynthesis, archaea, lycopene => bacterioruberin (module M01041, complete in this genome)
(1) Lycopene => Dihydroisopentenyldehydrorhodopin. Dimethylallyl diphosphate + Lycopene + H2O <=> Dihydroisopentenyldehydrorhodopin + Diphosphate (R12285, EC 2.5.1.150). Catalysed by lycopene elongase/hydratase (dihydrobisanhydrobacterioruberin-forming): ubiA (HTSR_0321).
(2) Dihydroisopentenyldehydrorhodopin => Isopentenyldehydrorhodopin. Dihydroisopentenyldehydrorhodopin + Acceptor <=> Isopentenyldehydrorhodopin + Reduced acceptor (R12708, EC 1.3.99.37). Catalysed by 1-hydroxy-2-isopentenylcarotenoid 3,4-desaturase: crtI (HTSR_0322).
(3) Isopentenyldehydrorhodopin => Dihydrobisanhydrobacterioruberin. Dimethylallyl diphosphate + Isopentenyldehydrorhodopin + H2O <=> Dihydrobisanhydrobacterioruberin + Diphosphate (R12286, EC 2.5.1.150). Catalysed by lycopene elongase/hydratase (dihydrobisanhydrobacterioruberin-forming): ubiA.
(4) Dihydrobisanhydrobacterioruberin => Bisanhydrobacterioruberin. Dihydrobisanhydrobacterioruberin + Acceptor <=> Bisanhydrobacterioruberin + Reduced acceptor (R12709, EC 1.3.99.37). Catalysed by 1-hydroxy-2-isopentenylcarotenoid 3,4-desaturase: crtI.
(5) Bisanhydrobacterioruberin => Monoanhydrobacterioruberin. Monoanhydrobacterioruberin <=> Bisanhydrobacterioruberin + H2O (R12712, EC 4.2.1.161). Catalysed by bisanhydrobacterioruberin hydratase: HTSR_0320.
(6) Monoanhydrobacterioruberin => Bacterioruberin. Bacterioruberin <=> Monoanhydrobacterioruberin + H2O (R12711, EC 4.2.1.161). Catalysed by bisanhydrobacterioruberin hydratase: HTSR_0320.

Further reactions
  Geranylgeranyl diphosphate => Prephytoene diphosphate. 2 Geranylgeranyl diphosphate <=> Diphosphate + Prephytoene diphosphate (R02065, EC 2.5.1.32). Catalysed by 15-cis-phytoene synthase: HTSR_0319.
  Prephytoene diphosphate => 15-cis-Phytoene. Prephytoene diphosphate <=> Diphosphate + 15-cis-Phytoene (R04218, EC 2.5.1.32). Catalysed by 15-cis-phytoene synthase: HTSR_0319.
  Prephytoene diphosphate => 15-cis-Phytoene. Prephytoene diphosphate <=> all-trans-Phytoene + Diphosphate (R07270, EC 2.5.1.32). Catalysed by 15-cis-phytoene synthase: HTSR_0319.

Modules complete in this genome
  Bacterioruberin biosynthesis, archaea, lycopene => bacterioruberin (M01041)
